EMBL GEMs Dickeya solani IPO 2222: Transport, extracellular
Organism: Dickeya solani IPO 2222
50 reactions and 34 genes.
The model file names no subsystems; reactions are grouped by the subsystem or pathway that their identifiers have in BiGG, VMH, KEGG or MetaCyc, so a group may be only a fragment of its pathway.

1. Acetaldehyde reversible transport
   Acetaldehyde [extracellular space] ⇌ Acetaldehyde [cytosol]
   Genes: none (spontaneous)

2. N-acetyl-D-mannosamine transport via PTS
   Phosphoenolpyruvate [cytosol] + N-Acetyl-D-mannosamine [extracellular space] → N-Acetyl-D-mannosamine 6-phosphate [cytosol] + Pyruvate [cytosol]
   Genes: ptsI and ptsH and A4U42_RS20265 and A4U42_RS20260 and manX

3. Pyruvate transport in via proton symport
   H+ [extracellular space] + Pyruvate [extracellular space] ⇌ H+ [cytosol] + Pyruvate [cytosol]
   Genes: A4U42_RS07745

4. Adenine transport in via proton symport
   Adenine [extracellular space] + H+ [extracellular space] → Adenine [cytosol] + H+ [cytosol]
   Genes: A4U42_RS08620

5. L alanine reversible transport via proton symport
   L-Alanine [extracellular space] + H+ [extracellular space] ⇌ L-Alanine [cytosol] + H+ [cytosol]
   Genes: cycA

6. ARGtiDF
   L-Arginine [extracellular space] ⇌ L-Arginine [cytosol]
   Genes: A4U42_RS12875

7. Aspartate transport via proton symport (2 H)
   L-Aspartate [extracellular space] + 2 H+ [extracellular space] → L-Aspartate [cytosol] + 2 H+ [cytosol]
   Genes: A4U42_RS08230

8. L-asparate transport via proton symport (3 H)
   L-Aspartate [extracellular space] + 3 H+ [extracellular space] → L-Aspartate [cytosol] + 3 H+ [cytosol]
   Genes: A4U42_RS16650

9. Butyrate transport via proton symport, reversible
   Butyrate (n-C4:0) [extracellular space] + H+ [extracellular space] ⇌ Butyrate (n-C4:0) [cytosol] + H+ [cytosol]

10. CO2 transporter via diffusion
   CO2 [extracellular space] ⇌ CO2 [cytosol]
   Genes: none (spontaneous)

11. Deoxyadenosine transport in via proton symport
   Deoxyadenosine [extracellular space] + H+ [extracellular space] → Deoxyadenosine [cytosol] + H+ [cytosol]
   Genes: A4U42_RS02865

12. Deoxycytidine transport in via proton symport
   Deoxycytidine [extracellular space] + H+ [extracellular space] → Deoxycytidine [cytosol] + H+ [cytosol]
   Genes: A4U42_RS02865

13. D lactate transport via proton symport
   H+ [extracellular space] + D-Lactate [extracellular space] ⇌ H+ [cytosol] + D-Lactate [cytosol]
   Genes: A4U42_RS00175

14. Deoxyuridine transport in via proton symport
   Deoxyuridine [extracellular space] + H+ [extracellular space] → Deoxyuridine [cytosol] + H+ [cytosol]
   Genes: A4U42_RS02865

15. Formate transport via diffusion
   Formate [extracellular space] ⇌ Formate [cytosol]
   Genes: focA

16. Fructose transport via PEP:Pyr PTS (f6p generating)
   Phosphoenolpyruvate [cytosol] + D-Fructose [extracellular space] → D-Fructose 6-phosphate [cytosol] + Pyruvate [cytosol]
   Genes: ptsI and ptsH and A4U42_RS20265 and A4U42_RS20260 and manX

17. Fumarate transport via proton symport (2 H)
   Fumarate [extracellular space] + 2 H+ [extracellular space] → Fumarate [cytosol] + 2 H+ [cytosol]
   Genes: A4U42_RS08230

18. Fumarate transport via proton symport (3 H)
   Fumarate [extracellular space] + 3 H+ [extracellular space] → Fumarate [cytosol] + 3 H+ [cytosol]
   Genes: A4U42_RS16650

19. Glyceraldehyde facilitated diffusion
   D-Glyceraldehyde [extracellular space] ⇌ D-Glyceraldehyde [cytosol]
   Genes: A4U42_RS07905

20. Glycerol transport via channel
   Glycerol [cytosol] ⇌ Glycerol [extracellular space]
   Genes: A4U42_RS07905

21. Glycine reversible transport via proton symport
   Glycine [extracellular space] + H+ [extracellular space] ⇌ Glycine [cytosol] + H+ [cytosol]
   Genes: cycA

22. Guanine reversible transport via proton symport
   Guanine [extracellular space] + H+ [extracellular space] → Guanine [cytosol] + H+ [cytosol]
   Genes: A4U42_RS08620

23. H2O transport via diffusion
   H2O [extracellular space] ⇌ H2O [cytosol]
   Genes: none (spontaneous)

24. H2St
   Hydrogen sulfide [extracellular space] ⇌ Hydrogen sulfide [cytosol]
   Genes: none (spontaneous)

25. Potassium reversible transport  via proton symport
   H+ [extracellular space] + Potassium [extracellular space] → H+ [cytosol] + Potassium [cytosol]
   Genes: trkH or A4U42_RS06435

26. Lactose transport via proton symport
   H+ [extracellular space] + Lactose [extracellular space] ⇌ H+ [cytosol] + Lactose [cytosol]
   Genes: A4U42_RS16885

27. L lactate reversible transport via proton symport
   H+ [extracellular space] + L-Lactate [extracellular space] ⇌ H+ [cytosol] + L-Lactate [cytosol]
   Genes: A4U42_RS07745

28. L lysine reversible transport via proton symport
   H+ [extracellular space] + L-Lysine [extracellular space] → H+ [cytosol] + L-Lysine [cytosol]
   Genes: A4U42_RS18210

29. LYStiDF
   L-Lysine [extracellular space] ⇌ L-Lysine [cytosol]
   Genes: A4U42_RS12875

30. Malate transport via proton symport (2 H)
   2 H+ [extracellular space] + L-Malate [extracellular space] → 2 H+ [cytosol] + L-Malate [cytosol]
   Genes: A4U42_RS08230

31. Alpha ketoglutaratemalate transporter
   2-Oxoglutarate [cytosol] + L-Malate [extracellular space] ⇌ L-Malate [cytosol] + 2-Oxoglutarate [extracellular space]
   Genes: A4U42_RS06575

32. 2 oxoglutarate reversible transport via symport
   2-Oxoglutarate [extracellular space] + H+ [extracellular space] ⇌ 2-Oxoglutarate [cytosol] + H+ [cytosol]
   Genes: A4U42_RS04360 or A4U42_RS08345

33. Malate transport via proton symport (3 H)
   3 H+ [extracellular space] + L-Malate [extracellular space] → 3 H+ [cytosol] + L-Malate [cytosol]
   Genes: A4U42_RS16650

34. Mannose-6-phosphate transport via phosphate antiport
   2 Phosphate [cytosol] + D-Mannose 6-phosphate [extracellular space] → D-Mannose 6-phosphate [cytosol] + 2 Phosphate [extracellular space]
   Genes: uhpT

35. Sodium proton antiporter  HNA is 11
   Sodium [cytosol] + H+ [extracellular space] → H+ [cytosol] + Sodium [extracellular space]
   Genes: A4U42_RS12660 or chaA

36. Sodium proton antiporter (H:NA is 1.5)
   2 Sodium [cytosol] + 3 H+ [extracellular space] → 3 H+ [cytosol] + 2 Sodium [extracellular space]
   Genes: A4U42_RS22760

37. Ammonia reversible transport
   Ammonium [extracellular space] ⇌ Ammonium [cytosol]
   Genes: amtB (can also be spontaneous)

38. NMN permease
   NMN [extracellular space] → NMN [cytosol]
   Genes: pnuC

39. O2 transport  diffusion
   O2 [extracellular space] ⇌ O2 [cytosol]
   Genes: none (spontaneous)

40. Ornithine transport via diffusion
   Ornithine [extracellular space] ⇌ Ornithine [cytosol]
   Genes: A4U42_RS12875

41. Phosphate reversible transport via symport
   H+ [extracellular space] + Phosphate [extracellular space] ⇌ H+ [cytosol] + Phosphate [cytosol]
   Genes: pitA

42. Pantothenate sodium symporter
   Sodium [extracellular space] + (R)-Pantothenate [extracellular space] ⇌ Sodium [cytosol] + (R)-Pantothenate [cytosol]
   Genes: panF

43. Na+/Proline-L symporter
   Sodium [extracellular space] + L-Proline [extracellular space] → Sodium [cytosol] + L-Proline [cytosol]
   Genes: A4U42_RS05310 or putP

44. SO4t4 2
   2 Sodium [extracellular space] + Sulfate [extracellular space] → 2 Sodium [cytosol] + Sulfate [cytosol]
   Genes: WP_023637910.1

45. Spermidine transport out via proton antiport
   Spermidine [cytosol] + H+ [extracellular space] → H+ [cytosol] + Spermidine [extracellular space]
   Genes: mdtG

46. Succinate transport via proton symport (2 H)
   2 H+ [extracellular space] + Succinate [extracellular space] → 2 H+ [cytosol] + Succinate [cytosol]
   Genes: A4U42_RS08230

47. Succinate transport via proton symport
   H+ [extracellular space] + Succinate [extracellular space] ⇌ H+ [cytosol] + Succinate [cytosol]
   Genes: A4U42_RS08345

48. Succintate transport via proton symport (3 H)
   3 H+ [extracellular space] + Succinate [extracellular space] → 3 H+ [cytosol] + Succinate [cytosol]
   Genes: A4U42_RS16650

49. Urea transport via facilitate diffusion
   Urea [extracellular space] ⇌ Urea [cytosol]
   Genes: A4U42_RS07905

50. Uridine transport in via proton symport
   H+ [extracellular space] + Uridine [extracellular space] → H+ [cytosol] + Uridine [cytosol]
   Genes: A4U42_RS02865

Genes: ptsI, ptsH, A4U42_RS20265, A4U42_RS20260, manX, A4U42_RS08620, A4U42_RS06575, A4U42_RS04360, A4U42_RS08345, cycA, A4U42_RS12875, A4U42_RS08230, A4U42_RS16650, A4U42_RS02865, A4U42_RS00175, focA, A4U42_RS07905, trkH, A4U42_RS06435, A4U42_RS16885, A4U42_RS07745, A4U42_RS18210, uhpT, A4U42_RS12660, chaA, A4U42_RS22760, amtB, pnuC, pitA, panF, A4U42_RS05310, putP, WP_023637910.1, mdtG